DUMP biosynthesis in Eudyptula minor

Class: Pyrimidine metabolism. Proteins placed by automatic annotation (unreviewed entries).

Sub-pathway: dUMP from dCTP (dUTP route)
Step 2 of 2: dUTP diphosphatase (EC 3.6.1.23). Genes: DUT_1 (FQV19_0017022, A0A8J4J204)
  dUTP + H2O = dUMP + diphosphate + H(+) [RHEA:10248]
